Organism: Muntiacus muntjak. Proteins placed by automatic annotation (unreviewed entries).

Sub-pathway: pyridoxal 5'-phosphate from pyridoxal
Step 1 of 1: pyridoxal kinase (EC 2.7.1.35). Genes: FD754_023017 (A0A5N3UV05), FD754_018840 (A0A5N3UYN6)
  pyridoxal + ATP = pyridoxal 5'-phosphate + ADP + H(+) [RHEA:10224]
  pyridoxamine + ATP = pyridoxamine 5'-phosphate + ADP + H(+) [RHEA:25104]
  pyridoxine + ATP = pyridoxine 5'-phosphate + ADP + H(+) [RHEA:25108]

Sub-pathway: pyridoxal 5'-phosphate from pyridoxine 5'-phosphate
Step 1 of 1: pyridoxal 5'-phosphate synthase (EC 1.4.3.5). Genes: FD754_006448 (A0A5N3WKG0)
  pyridoxine 5'-phosphate + O2 = pyridoxal 5'-phosphate + H2O2 [RHEA:15149]
  pyridoxamine 5'-phosphate + O2 + H2O = pyridoxal 5'-phosphate + H2O2 + NH4(+) [RHEA:15817]

Pathway: pyridoxal 5'-phosphate salvage (cofactor metabolism) in Muntiacus muntjak.
